Glycogen breakdown (glycogenolysis)

Organism: Caenorhabditis elegans
Source: Reactome R-CEL-70221; GO: glycogen catabolic process (GO:0005980)

Inferred computationally, by protein orthology, from the curated human pathway; names of forms and residue numbers follow that pathway's proteins.

PMID: 9022716, 4320262, 183599

Part of: Glycogen metabolism

Steps, following the curated links (steps without a link are placed after those that make their inputs):

(1) limit dextrin-glycogenin => ((1,6)-alpha-glucosyl)poly((1,4)-alpha-glucosyl) glycogenin
Inputs: limit dextrin-glycogenin dimer
Outputs: ((1,6)-alpha-glucosyl)poly((1,4)-alpha-glucosyl)GYG dimer
Compartment: cytosol
Catalysed by: agl-1, 4-alpha-glucanotransferase activity (EC 2.4.1.25)
Where:
  limit dextrin-glycogenin dimer = any of limit dextrin-glycogenin-1 dimer, limit dextrin-glycogenin-2 dimer
  limit dextrin-glycogenin-1 dimer = complex of 2 Homologues of limit dextrin-glycogenin-1, Mn2+
  Homologues of limit dextrin-glycogenin-1 = any of limit dextrin-glycogenin-1 (T10B10.8), limit dextrin-glycogenin-1 (gyg-1), gyg-2 {O4'-glucosyl-L-tyrosine at 194}
  limit dextrin-glycogenin-1 (T10B10.8): with O4'-glucosyl-L-tyrosine at 194
  limit dextrin-glycogenin-1 (gyg-1): with O4'-glucosyl-L-tyrosine at 194
  limit dextrin-glycogenin-2 dimer = complex of Mn2+, 2 limit dextrin-glycogenin-2 (gyg-1)
  limit dextrin-glycogenin-2 (gyg-1): with O4'-glucosyl-L-tyrosine at 196
  ((1,6)-alpha-glucosyl)poly((1,4)-alpha-glucosyl)GYG dimer = any of ((1,6)-alpha-glucosyl)poly((1,4)-alpha-glucosyl)GYG1 dimer, ((1,6)-alpha-glucosyl)poly((1,4)-alpha-glucosyl)GYG2 dimer
  ((1,6)-alpha-glucosyl)poly((1,4)-alpha-glucosyl)GYG1 dimer = complex of 2 Homologues of ((1,6)-alpha-glucosyl)poly((1,4)-alpha-glucosyl)GYG1, Mn2+
  Homologues of ((1,6)-alpha-glucosyl)poly((1,4)-alpha-glucosyl)GYG1 = any of ((1,6)-alpha-glucosyl)poly((1,4)-alpha-glucosyl)GYG1 (T10B10.8), ((1,6)-alpha-glucosyl)poly((1,4)-alpha-glucosyl)GYG1 (gyg-1), gyg-2 {O4'-glucosyl-L-tyrosine at 194}
  ((1,6)-alpha-glucosyl)poly((1,4)-alpha-glucosyl)GYG1 (T10B10.8): with O4'-glucosyl-L-tyrosine at 194
  ((1,6)-alpha-glucosyl)poly((1,4)-alpha-glucosyl)GYG1 (gyg-1): with O4'-glucosyl-L-tyrosine at 194
  ((1,6)-alpha-glucosyl)poly((1,4)-alpha-glucosyl)GYG2 dimer = complex of 2 ((1,6)-alpha-glucosyl)poly((1,4)-alpha-glucosyl)GYG2 (gyg-1), Mn2+
  ((1,6)-alpha-glucosyl)poly((1,4)-alpha-glucosyl)GYG2 (gyg-1): with O4'-glucosyl-L-tyrosine at 196
PMID: 2961257, 8755644
Next: step 2

(2) ((1,6)-alpha-glucosyl)poly((1,4)-alpha-glucosyl)glycogenin => poly{(1,4)-alpha-glucosyl} glycogenin + alpha-D-glucose
Inputs: ((1,6)-alpha-glucosyl)poly((1,4)-alpha-glucosyl)GYG dimer
Outputs: poly((1,4)-alpha-glucosyl)GYG dimer + Glc
Compartment: cytosol
Catalysed by: agl-1, amylo-alpha-1,6-glucosidase activity (EC 3.2.1.33)
Where:
  poly((1,4)-alpha-glucosyl)GYG dimer = any of poly((1,4)-alpha-glucosyl)GYG1 dimer, poly((1,4)-alpha-glucosyl)GYG2 dimer
  poly((1,4)-alpha-glucosyl)GYG1 dimer = complex of Mn2+, 2 Homologues of poly((1,4)-alpha-glucosyl)GYG1
  Homologues of poly((1,4)-alpha-glucosyl)GYG1 = any of poly((1,4)-alpha-glucosyl)GYG1 (T10B10.8), poly((1,4)-alpha-glucosyl)GYG1 (gyg-1), gyg-2 {O4'-glucosyl-L-tyrosine at 195}
  poly((1,4)-alpha-glucosyl)GYG1 (T10B10.8): with O4'-glucosyl-L-tyrosine at 195
  poly((1,4)-alpha-glucosyl)GYG1 (gyg-1): with O4'-glucosyl-L-tyrosine at 195
  poly((1,4)-alpha-glucosyl)GYG2 dimer = complex of 2 poly((1,4)-alpha-glucosyl)GYG2 (gyg-1), Mn2+
  poly((1,4)-alpha-glucosyl)GYG2 (gyg-1): with O4'-glucosyl-L-tyrosine at 228
  Glc = D-glucopyranose
PMID: 2961257, 9691087

(3) PYGM b dimer:AMP complex => PYGM dimer, b form + 2 AMP
Inputs: PYGM b dimer:AMP
Outputs: PYGM dimer, b form + 2 AMP
Compartment: cytosol
Where:
  PYGM b dimer:AMP = complex of 2 pygl-1, 2 AMP
  pygl-1: with N6-pyridoxal phosphate-L-lysine at 681
  PYGM dimer, b form = complex of 2 pygl-1
PMID: 10949035
Next: step 5, step 4

(4) L-seryl-(protein) + ATP => O-phospho-L-seryl-(protein) + ADP + H(+)
Inputs: 2 ATP + PYGM dimer, b form
Outputs: 2 H+ + 2 ADP + PYGM dimer a form
Compartment: cytosol
Catalysed by: phosphorylase kinase complex (PHKM), phosphorylase kinase activity (active unit: PHKG1 (phkg-1)) (EC 2.7.11.19)
Positive regulators: Ca2+
Where:
  PYGM dimer a form = complex of 2 phospho-pygl-1
  phospho-pygl-1: with O-phospho-L-serine at 15, N6-pyridoxal phosphate-L-lysine at 681
  phosphorylase kinase complex (PHKM) = complex of 4 PHKB (phkb-1), 4 Homologues of CALM1, 4 PHKG1 (phkg-1), 4 PHKA1 (phka-1)
  Homologues of CALM1 = any of cal-4, cal-2, pat-10, CALM1 (T09B4.4), CALM1 (cal-1), CALM1 (tnc-2), CALM1 (B0563.7), cal-3
PMID: 12825073, 10487978, 5461220, 13115432

(5) PYGM dimer, b form + 2 AMP => PYGM b dimer:AMP complex
Inputs: PYGM dimer, b form + 2 AMP
Outputs: PYGM b dimer:AMP
Compartment: cytosol
Catalysed by: PYGM dimer, b form, AMP binding
Inhibitors (-): ATP | G6P
Where:
  G6P = alpha-D-glucose 6-phosphate(2-)
PMID: 10949035

(6) AKR1E2 reduces 1,5-aF to 1,5-aG
Inputs: H+ + NADPH + 1,5-aF
Outputs: NADP+ + 1,5-aG
Compartment: cytosol
Catalysed by: Homologues of AKR1E2, 1,5-anhydro-D-fructose reductase activity (EC 1.1.1.263)
Where:
  1,5-aF = 1,5-anhydro-D-fructose
  1,5-aG = 1,5-anhydro-D-glucitol
  Homologues of AKR1E2 = any of AKR1E2 (F53F1.2), AKR1E2 (F53F1.3), AKR1E2 (C01G5.5), AKR1E2 (K07C5.2), AKR1E2 (exc-15), AKR1E2 (Y39G8B.1), AKR1E2 (Y39G8B.2)
PMID: 15118078, 35534727, 9022716, 1514606, 12604216, 9504428, 18323634

(7) PGM1:Mg2+ isomerises G1P to G6P
Inputs: G1P
Outputs: G6P
Compartment: cytosol
Catalysed by: PGM1:Mg2+, phosphoglucomutase activity (EC 5.4.2.2)
Where:
  G1P = alpha-D-glucose 1-phosphate(2-)
  PGM1:Mg2+ = complex of pgm-1, Mg2+
PMID: 4829444, 7902568
Follows, from another pathway: GADPH tetramer dehydrogenates GA3P (in Glycolysis); GALT transfers UMP from UDP-Glc to Gal1P to form UDP-Gal (in Galactose catabolism)
Leads on, in another pathway, to: SLC7A4 exchanges G6P for Pi across the ER membrane (in Gluconeogenesis)

Participating genes (24): B0563.7, C01G5.5, F53F1.2, F53F1.3, K07C5.2, T09B4.4, T10B10.8, Y39G8B.1, Y39G8B.2, agl-1, cal-1, cal-2, cal-3, cal-4, exc-15, gyg-1, gyg-2, pat-10, pgm-1, phka-1, phkb-1, phkg-1, pygl-1, tnc-2